Streptomyces carpaticus SCPM-O-B-9993
=====================================

Carbohydrate-active enzymes of this genome, by CAZy family (locus or protein name [GenBank protein]).
Taxonomy ID: 285558
Lineage: cellular organisms; Bacteria; Bacillati; Actinomycetota; Actinomycetes; Kitasatosporales; Streptomycetaceae; Streptomyces
Glycoside Hydrolases (GH) in 86 proteins; GlycosylTransferases (GT) in 46 proteins; Polysaccharide Lyases (PL) in 10 proteins; Carbohydrate Esterases (CE) in 9 proteins; Auxiliary Activitys (AA) in 4 proteins; Carbohydrate-Binding Modules (CBM) in 29 proteins

GH1 (2): N0X72_26435 [UWM52267.1]; N0X72_20495 [UWM51186.1]
GH2 (3): N0X72_01330 [UWM47750.1]; N0X72_26580 [UWM52291.1]; N0X72_00510 [UWM47604.1]
GH3 (2): N0X72_20645 [UWM51213.1]; N0X72_08425 [UWM49049.1]
GH3+CBM6 (1): N0X72_22855 [UWM51618.1]
GH4 (1): N0X72_08715 [UWM49100.1]
GH5 (1): N0X72_09255 [UWM49195.1]
GH5+CBM2 (1): N0X72_25785 [UWM52155.1]
GH5+CBM46 (1): N0X72_26075 [UWM52205.1]
GH6 (3): N0X72_20535 [UWM51193.1]; N0X72_22275 [UWM51511.1]; N0X72_24425 [UWM51905.1]
GH10+CBM13 (2): N0X72_01600 [UWM47798.1]; N0X72_15525 [UWM50308.1]
GH10+CBM2 (1): N0X72_08395 [UWM49043.1]
GH11 (1): N0X72_13330 [UWM49913.1]
GH12 (1): N0X72_22880 [UWM51622.1]
GH13 (7): N0X72_06980 [UWM48788.1]; N0X72_07115 [UWM48813.1]; N0X72_04415 [UWM48319.1]; N0X72_24010 (TreY) [UWM51828.1]; N0X72_06970 [UWM48786.1]; N0X72_21815 (TreS) [UWM51428.1]; N0X72_21820 [UWM51429.1]
GH15 (1): N0X72_04910 [UWM48412.1]
GH16+CBM13 (1): N0X72_14175 [UWM50066.1]
GH18 (3): N0X72_21320 [UWM51333.1]; N0X72_00030 [UWM47516.1]; N0X72_21325 [UWM51334.1]
GH20 (2): N0X72_20085 [UWM51116.1]; N0X72_18285 [UWM50791.1]
GH23 (1): N0X72_16395 [UWM50448.1]
GH25 (1): N0X72_04230 [UWM48283.1]
GH30 (1): N0X72_03755 [UWM48197.1]
GH30+CBM13 (1): N0X72_25560 [UWM52113.1]
GH31 (3): N0X72_21085 [UWM51292.1]; N0X72_26430 (YicI) [UWM52266.1]; N0X72_01225 [UWM47729.1]
GH35 (1): N0X72_01765 [UWM47830.1]
GH36 (1): N0X72_16890 [UWM50539.1]
GH38 (1): N0X72_23280 [UWM51689.1]
GH42 (4): N0X72_25555 [UWM52112.1]; N0X72_05285 [UWM48477.1]; N0X72_20285 [UWM51151.1]; N0X72_22875 [UWM51621.1]
GH43 (1): N0X72_07980 [UWM48973.1]
GH43+CBM13 (1): N0X72_01380 [UWM47758.1]
GH43+CBM91 (1): N0X72_08720 [UWM49101.1]
GH43+GH43 (1): N0X72_01385 [UWM47759.1]
GH51 (2): N0X72_07975 [UWM48972.1]; N0X72_01570 [UWM47793.1]
GH62 (1): N0X72_24620 [UWM51942.1]
GH63 (1): N0X72_08485 [UWM52470.1]
GH64 (1): N0X72_04915 [UWM48413.1]
GH65 (1): N0X72_08375 [UWM49039.1]
GH74 (1): N0X72_03410 [UWM48133.1]
GH81 (1): N0X72_01565 [UWM47792.1]
GH95 (1): N0X72_01350 [UWM52391.1]
GH114 (1): N0X72_17210 [UWM50594.1]
GH115 (1): N0X72_25110 [UWM52034.1]
GH127 (1): N0X72_01390 [UWM47760.1]
GH154 (2): N0X72_01215 [UWM47727.1]; N0X72_26650 [UWM52305.1]
GH176 (2): N0X72_08490 [UWM49060.1]; N0X72_26665 [UWM52308.1]
GH178 (1): N0X72_07495 [UWM52460.1]
GH184 (3): N0X72_00955 [UWM47679.1]; N0X72_19195 [UWM50956.1]; N0X72_12060 [UWM49688.1]
GHnc (5): N0X72_06515 [UWM48706.1]; N0X72_00045 [UWM47518.1]; N0X72_26800 [UWM52332.1]; N0X72_18830 [UWM50887.1]; N0X72_05855 [UWM48582.1]
GHnc+CBM50 (2): N0X72_10590 [UWM49431.1]; N0X72_26360 [UWM52257.1]
GT1 (1): N0X72_20140 [UWM51124.1]
GT2 (12): N0X72_08925 [UWM49139.1]; N0X72_09965 [UWM49319.1]; N0X72_25940 [UWM52183.1]; N0X72_10005 [UWM49327.1]; N0X72_25580 [UWM52117.1]; N0X72_11100 [UWM49520.1]; N0X72_04715 [UWM48374.1]; N0X72_07175 [UWM48825.1]; N0X72_09970 [UWM49320.1]; N0X72_25895 [UWM52175.1]; N0X72_25935 [UWM52182.1]; N0X72_10245 [UWM49366.1]
GT4 (12): N0X72_14910 [UWM50199.1]; N0X72_10025 [UWM49329.1]; N0X72_03070 [UWM48073.1]; N0X72_25915 [UWM52179.1]; N0X72_04935 [UWM52420.1]; N0X72_16685 (MshA) [UWM52580.1]; N0X72_04005 [UWM48243.1]; N0X72_06630 [UWM48728.1]; N0X72_07180 [UWM48826.1]; N0X72_07505 [UWM48882.1]; N0X72_07280 [UWM48843.1]; N0X72_19345 [UWM50984.1]
GT9 (2): N0X72_25930 [UWM52181.1]; N0X72_25905 [UWM52177.1]
GT20 (1): N0X72_16975 [UWM50556.1]
GT28 (1): N0X72_06375 (MurG) [UWM48679.1]
GT35 (1): N0X72_21850 (GlgP) [UWM51434.1]
GT39 (1): N0X72_10915 [UWM49487.1]
GT51 (3): N0X72_14625 [UWM50150.1]; N0X72_20325 [UWM51158.1]; N0X72_13685 [UWM49980.1]
GT81 (1): N0X72_16980 [UWM50557.1]
GT87 (1): N0X72_02200 [UWM47912.1]
GT119 (5): N0X72_06380 (FtsW) [UWM48680.1]; N0X72_08980 (RodA) [UWM49150.1]; N0X72_20245 (RodA) [UWM52626.1]; N0X72_14850 [UWM50190.1]; N0X72_11270 [UWM49550.1]
GT121 (1): N0X72_14895 [UWM50197.1]
GTnc (4): N0X72_26280 [UWM52691.1]; N0X72_10200 [UWM49357.1]; N0X72_26525 [UWM52698.1]; N0X72_25910 [UWM52178.1]
PL1 (4): N0X72_07245 [UWM48838.1]; N0X72_02280 [UWM47928.1]; N0X72_05365 [UWM48493.1]; N0X72_15415 [UWM50289.1]
PL8 (1): N0X72_13355 [UWM49918.1]
PL9 (1): N0X72_11090 [UWM49518.1]
PL11 (2): N0X72_06110 [UWM52435.1]; N0X72_10805 [UWM52502.1]
PL26 (1): N0X72_01885 (fragment) [UWM47852.1]
PL33 (1): N0X72_02275 [UWM47927.1]
CE3 (1): N0X72_26655 [UWM52306.1]
CE4 (2): N0X72_21120 [UWM51297.1]; N0X72_06935 [UWM48779.1]
CE7 (1): N0X72_01475 [UWM47776.1]
CE9 (1): N0X72_16940 (NagA) [UWM50549.1]
CE12 (1): N0X72_06105 [UWM48629.1]
CE14 (2): N0X72_18695 (McA) [UWM50862.1]; N0X72_19125 (MshB) [UWM50942.1]
AA10 (4): N0X72_01245 [UWM47733.1]; N0X72_26110 [UWM52210.1]; N0X72_04480 [UWM48331.1]; N0X72_15445 (fragment) [UWM52560.1]
CBM2+GH6 (1): N0X72_20550 [UWM51195.1]
CBM4+GH9 (1): N0X72_04060 [UWM52413.1]
CBM6 (1): N0X72_01720 [UWM47821.1]
CBM12+GH19 (1): N0X72_26085 [UWM52688.1]
CBM13 (1): N0X72_14110 [UWM50055.1]
CBM13+CEnc (1): N0X72_15520 [UWM50307.1]
CBM13+GH62 (1): N0X72_15530 [UWM50309.1]
CBM32 (1): N0X72_17625 (fragment) [UWM50668.1]
CBM35 (1): N0X72_16935 [UWM50548.1]
CBM48+GH13 (3): N0X72_23995 (TreZ) [UWM51825.1]; N0X72_21915 (GlgX) [UWM51445.1]; N0X72_21805 (GlgB) [UWM52646.1]
CBM50 (4): N0X72_11860 [UWM49656.1]; N0X72_24660 [UWM51950.1]; N0X72_10315 [UWM49380.1]; N0X72_10595 [UWM52499.1]
CBM92 (1): N0X72_01595 [UWM47797.1]